AGORA2 Streptococcus anginosus F0211: Vitamin B12 metabolism
Organism: Streptococcus anginosus F0211
6 reactions and 1 gene.

reaction | equation | compartment | EC | gene rule | PMID
Cobinamide adenyltransferase | ATP + Cobinamide + H+ <-> Adenosyl cobinamide + triphosphate(5-) | cytosol | 2.5.1.17 | - | -
Adenosyl cobinamide kinase | Adenosyl cobinamide + ATP -> Adenosyl cobinamide phosphate + ADP + H+ | cytosol | 2.7.1.156 | - | -
Adenosyl cobinamide phosphate guanyltransferase | Adenosyl cobinamide phosphate + GTP + H+ -> Adenosine-GDP-cobinamide + Diphosphate | cytosol | 2.7.1.156 | - | -
Adenosylcobalamin 5-phosphate synthase | Adenosine-GDP-cobinamide + N1-(alpha-D-ribosyl)-5,6-dimethylbenzimidazole -> Adenosylcobalamin + GMP + H+ | cytosol | 3.1.3.73 | - | -
Oxygen Independent coproporphyrinogen-III oxidase | 2 S-Adenosyl-L-methionine + Coproporphyrinogen III -> 2 CO2 + 2 5-Deoxyadenosine + 2 L-methionine + Protoporphyrinogen IX | cytosol | 1.3.99.22 | - | -
alpha-ribazole 5-phosphate phosphatase | N1-(5-Phospho-alpha-D-ribosyl)-5,6-dimethylbenzimidazole + H2O -> phosphate + N1-(alpha-D-ribosyl)-5,6-dimethylbenzimidazole | cytosol | 3.1.3.- | HMPREF0813_RS06620 | -